Phytohormone action > jasmonic acid > perception and signal transduction
Lupinus albus, MapMan bin assignment (PLAZA 5.0)

Identifier: 11.7.2
Parent bin: Phytohormone action > jasmonic acid
Child terms with annotated genes: Phytohormone action > jasmonic acid > perception and signal transduction > receptor complex (13)

Phytohormone action > jasmonic acid > perception and signal transduction > receptor complex (13):
- Lalb_Chr04g0253721
- Lalb_Chr05g0214211
- Lalb_Chr07g0181301
- Lalb_Chr08g0232721
- Lalb_Chr10g0101351
- Lalb_Chr10g0105021
- Lalb_Chr11g0074131
- Lalb_Chr12g0200271
- Lalb_Chr13g0299341
- Lalb_Chr15g0084311
- Lalb_Chr17g0346591
- Lalb_Chr18g0044941
- Lalb_Chr23g0276321
